KBase model GCF_000147875.1, a genome-scale metabolic model of Methanolacinia petrolearia DSM 11571: subsystems with one or two reactions
The model file names no subsystems; reactions are grouped by the subsystem or pathway that their identifiers have in BiGG, VMH, KEGG or MetaCyc, so a group may be only a fragment of its pathway.

Oxidative Phosphorylation
- 2 H+ [cytosol] + H2 [cytosol] + Ubiquinone-8 [cytosol] → 2 H+ [extracellular space] + Ubiquinol-8 [cytosol]. hydrogenase (ubiquinone-8: 2 protons) (EC 1.18.99.1), encoded by MPET_RS05340 and MPET_RS05335 and MPET_RS05360.
- FADH2 + Ubiquinone-8 → FAD + H+ + Ubiquinol-8 in the cytosol. succinate dehyrdogenase, encoded by tfrA [MPET_RS13360] and tfrB [MPET_RS13355].

(aminomethyl)phosphonate degradation
- H2O + PPi → 2 Phosphate + H+ in the cytosol. diphosphate phosphohydrolase (EC 3.6.1.1), encoded by MPET_RS07610.

Transport, extracellular
- L-Proline [extracellular space] + Na+ [extracellular space] ⇌ L-Proline [cytosol] + Na+ [cytosol]. Na+/Proline-L symporter, encoded by MPET_RS04795 or putP [MPET_RS05810].
- Ca2+ [extracellular space] + H+ [cytosol] → Ca2+ [cytosol] + H+ [extracellular space]. calcium transport in/out via proton antiporter (EC 2.A.19.-.-), no gene assigned.

Transport, Vacuolar
- H2O [cytosol] → H2O [extracellular space]. H2Ot5, no gene assigned.
- L-Lysine [cytosol] + H+ [extracellular space] ⇌ L-Lysine [extracellular space] + H+ [cytosol]. L-lysine transport out via proton antiport reversible, encoded by MPET_RS00070.

Inositol phosphate metabolism
- H2O + Inositol 1-phosphate → Phosphate + L-Inositol in the cytosol. 1D-myo-Inositol 1-phosphate phosphohydrolase (EC 3.1.3.25), encoded by MPET_RS06320.
- H2O + Inositol 4-phosphate → Phosphate + L-Inositol in the cytosol. 1D-myo-Inositol 4-phosphate phosphohydrolase (EC 3.1.3.25), encoded by MPET_RS06320.

Purine and Pyrimidine Biosynthesis
- S-Dihydroorotate + Menaquinone 8 → Orotate + Menaquinol 8 in the cytosol. dihydroorotic acid (menaquinone-8) (EC 1.3.3.1), encoded by MPET_RS09730 and MPET_RS09735.

Phenylalanine metabolism
- NAD + CoA + Acetaldehyde ⇌ NADH + Acetyl-CoA + H+ in the cytosol. acetaldehyde:NAD+ oxidoreductase (CoA-acetylating) (EC 1.2.1.10), encoded by MPET_RS02830.
- 2-Oxoglutarate + L-Phenylalanine ⇌ L-Glutamate + Phenylpyruvate in the cytosol. L-Phenylalanine:2-oxoglutarate aminotransferase (EC 2.6.1.1, 2.6.1.5, 2.6.1.57), encoded by hisC [MPET_RS12030].

Peptidoglycan Metabolism
- ATP + NH3 + Undecaprenyl-diphospho-N-acetylmuramoyl-(N-acetylglucosamine)-L-alanyl-D-glutamyl-L-lysyl-D-alanyl-D-alanine → ADP + Phosphate + H+ + Undecaprenyl-diphospho-N-acetylmuramoyl-(N-acetylglucosamine)-L-alanyl-D-glutaminyl-L-lysyl-D-alanyl-D-alanine in the cytosol. Undecaprenyl-diphospho-N-acetylmuramoyl-(N-acetylglucosamine)- (EC 6.3.1.2), encoded by MPET_RS06365.

Synthesis and degradation of ketone bodies
- H2O + Acetyl-CoA + Acetoacetyl-CoA → CoA + H+ + HMG-CoA in the cytosol. acetyl-CoA:acetoacetyl-CoA C-acetyltransferase (thioester-hydrolysing, carboxymethyl-forming) (EC 2.3.3.10, 4.1.3.5), encoded by MPET_RS02800.

superpathway of chorismate metabolism
- H2O + GTP → Formate + H+ + 7,8-Dihydroneopterin 3'-triphosphate in the cytosol. GTP 7,8-8,9-dihydrolase (EC 3.5.4.16), encoded by mptA [MPET_RS02990].
- 1-4-Dihydroxy-2-naphthoate + Farnesylfarnesylgeraniol → CO2 + PPi + 2-Demethylmenaquinol 8 in the cytosol. 1,4-dihydroxy-2-naphthoate octaprenyltransferase (EC 2.5.1.74), no gene assigned.

Lysine degradation
- 2-Oxo-6-aminocaproate → H2O + H+ + delta1-Piperideine-2-carboxylate in the cytosol. 6-Amino-2-oxohexanoate cyclation, no gene assigned.
- L-Lysine ⇌ L-beta-Lysine in the cytosol. L-Lysine 2,3-aminomutase (EC 5.4.3.2), encoded by kamA [MPET_RS07425].

Galactose metabolism
- UDP-glucose ⇌ UDP-galactose in the cytosol. UDPglucose 4-epimerase (EC 5.1.3.2), encoded by MPET_RS06970 and MPET_RS00350 and MPET_RS07145 and MPET_RS07045.

Citric Acid Cycle
- Fumarate + Menaquinol 8 ⇌ Succinate + Menaquinone 8 in the cytosol. fumarate reductase (EC 1.3.99.1), encoded by tfrA [MPET_RS13360] or (tfrA [MPET_RS13360] and tfrB [MPET_RS13355]).
- Fumarate + 2-Demethylmenaquinol 8 ⇌ Succinate + 2-Demethylmenaquinone 8 in the cytosol. fumarate reductase (EC 1.3.99.1), encoded by tfrA [MPET_RS13360] or (tfrA [MPET_RS13360] and tfrB [MPET_RS13355]).

Polyketide sugar unit biosynthesis
- 2-Oxoglutarate + dTDP-4-amino-4,6-dideoxy-D-glucose ⇌ L-Glutamate + dTDP-4-oxo-6-deoxy-D-glucose in the cytosol. dTDP-4-amino-4,6-dideoxy-D-glucose:2-oxoglutarate aminotransferase (EC 2.6.1.33), encoded by MPET_RS07065.

rubber biosynthesis
- Isopentenyldiphosphate + Farnesyldiphosphate → PPi + H+ + trans,trans,cis-Geranylgeranyl diphosphate in the cytosol. Farnesyl diphosphate:Isopentenyl diphosphate farnesyl cistransferase (EC 2.5.1.-), encoded by MPET_RS03730.

Glutathione metabolism
- H2O + Cys-Gly ⇌ Glycine + L-Cysteine in the cytosol. L-cysteinylglycine dipeptidase (EC 3.4.11.1, 3.4.11.2, 3.4.11.23), encoded by map [MPET_RS02945] or MPET_RS02940.
- L-Glutamate + Cys-Gly → H2O + GSH in the cytosol. glutathione gamma-glutamylaminopeptidase (EC 2.3.2.2, 3.4.19.13), no gene assigned.

adenosylcobalamin biosynthesis II (aerobic)
- S-Adenosyl-L-methionine + UroporphyrinogenIII ⇌ S-Adenosyl-homocysteine + H+ + Precorrin 1 in the cytosol. S-adenosyl-L-methionine:uroporphyrinogen-III C-methyltransferase (EC 2.1.1.107), encoded by cobA [MPET_RS07735].
- S-Adenosyl-L-methionine + Precorrin 1 ⇌ S-Adenosyl-homocysteine + Precorrin 2 in the cytosol. S-adenosyl-L-methionine:precorrin-1 C-methyltransferase (EC 2.1.1.107), encoded by cobA [MPET_RS07735].

Butanoate metabolism
- ATP + CoA + Acetoacetate → PPi + AMP + H+ + Acetoacetyl-CoA in the cytosol. Acetoacetate:CoA ligase (AMP-forming) (EC 6.2.1.16), encoded by MPET_RS09585 and MPET_RS04075.

Starch and sucrose metabolism
- CTP + Glucose-1-phosphate ⇌ PPi + CDP-glucose in the cytosol. CTP:alpha-D-glucose-1-phosphate cytidylyltransferase (EC 2.7.7.33), encoded by rfbF [MPET_RS06945].

Cofactor and Prosthetic Group Biosynthesis
- ATP + L-Tyrosine + L-Cysteine + 1-deoxy-D-xylulose5-phosphate → H2O + CO2 + PPi + AMP + L-Alanine + 2 H+ + 4-Methyl-5--2-phosphoethyl-thiazole + 4-Hydroxy-benzylalcohol in the cytosol. thiazole phosphate synthesis, encoded by MPET_RS14090 and nifS [MPET_RS13485] and MPET_RS04445.
- S-Adenosyl-L-methionine + 2-Demethylmenaquinone 8 → S-Adenosyl-homocysteine + H+ + Menaquinone 8 in the cytosol. S-adenosylmethione:2-demethylmenaquinone methyltransferase, no gene assigned.

aerobic respiration I (cytochrome c)
- Succinate + Ubiquinone-8 ⇌ Fumarate + Ubiquinol-8 in the cytosol. fumarate reductase complex (i.e. FRD, involved in anaerobic respiration, repressed in aerobic respiration) (EC 1.3.5.1, 1.3.99.1), encoded by tfrA [MPET_RS13360] or (tfrA [MPET_RS13360] and tfrB [MPET_RS13355]).

Selenocompound metabolism
- H2O + ATP + Selenide ⇌ Phosphate + AMP + 2 H+ + Selenophosphate in the cytosol. ATP:selenide, water phosphotransferase (EC 2.7.9.3), encoded by selD [MPET_RS10285].

Benzoate degradation
- H+ + 4-Carboxymuconolactone → CO2 + 3-oxoadipate-enol-lactone in the cytosol. 4-Carboxymuconolactone carboxy-lyase (EC 4.1.1.44), encoded by MPET_RS12705.

Fatty acid elongation
- Acetyl-CoA + Butyryl-CoA ⇌ CoA + 3-Oxohexanoyl-CoA in the cytosol. butanoyl-CoA:acetyl-CoA C-butanoyltransferase (EC 2.3.1.16, 2.3.1.9), encoded by MPET_RS02795.

Carbon fixation in photosynthetic organisms
- D-fructose-6-phosphate + Glyceraldehyde3-phosphate ⇌ D-Xylulose5-phosphate + D-Erythrose4-phosphate in the cytosol. D-Fructose 6-phosphate:D-glyceraldehyde-3-phosphate glycolaldehyde transferase (EC 2.2.1.1), encoded by (MPET_RS07020 and MPET_RS07040) or (MPET_RS07035 and MPET_RS07015).

long-chain fatty acid activation
- ATP + CoA + ocdca ⇌ PPi + AMP + H+ + strcoa in the cytosol. acyl-coenzyme A ligase (EC 6.2.1.3), encoded by MPET_RS09585 and MPET_RS04075.
- ATP + CoA + Myristic acid → PPi + AMP + H+ + Myristoyl-CoA in the cytosol. acyl-coenzyme A ligase (EC 6.2.1.3), encoded by MPET_RS09585 and MPET_RS04075.

Central Metabolism
- CO2 + H+ + Succinyl-CoA + Reducedferredoxin ⇌ CoA + 2-Oxoglutarate + Oxidizedferredoxin in the cytosol. 2-oxoglutarate synthase (rev) (EC 1.2.7.3), encoded by (MPET_RS11465 and MPET_RS09095) or MPET_RS11455 or (MPET_RS11460 and MPET_RS09090) or MPET_RS11470.

Carbon fixation pathways in prokaryotes
- Fumarate + FADH2 → FAD + Succinate + H+ in the cytosol. Succinate:(acceptor) oxidoreductase (EC 1.3.99.1), encoded by tfrA [MPET_RS13360] and tfrB [MPET_RS13355].

Channel-type facilitator
- H+ [extracellular space] + K+ [cytosol] ⇌ H+ [cytosol] + K+ [extracellular space]. potassium transport out via proton antiport (EC 2.A.37.-.-), encoded by (MPET_RS02560 and MPET_RS10630) or (MPET_RS13085 and MPET_RS08865 and MPET_RS02565).

beta-Alanine metabolism
- L-Aspartate + H+ → CO2 + beta-Alanine in the cytosol. L-aspartate 1-carboxy-lyase (beta-alanine-forming) (EC 4.1.1.11, 4.1.1.15), no gene assigned.
- NADH + 2 H+ + beta-Alanine ⇌ H2O + NAD + 3-Aminopropanal in the cytosol. 3-aminopropanal:NAD+ oxidoreductase (EC 1.2.1.-, 1.2.1.19, 1.2.1.3), encoded by MPET_RS09865.

arsenic detoxification (mammals)
- Arsenite [cytosol] ⇌ Arsenite [extracellular space]. arsenite transporter via uniport, encoded by MPET_RS14150 and MPET_RS11355.

Aminobenzoate degradation
- H2O + 4-Nitrophenyl phosphate → Phosphate + PNP in the cytosol. 4-Nitrophenyl phosphate phosphohydrolase (EC 3.1.3.1, 3.1.3.2, 3.1.3.41), encoded by MPET_RS14520 and MPET_RS04755.

superpathway of histidine, purine, and pyrimidine biosynthesis
- S-Dihydroorotate + Ubiquinone-8 → Orotate + Ubiquinol-8 in the cytosol. (S)-dihydroorotate:quinone oxidoreductase (EC 1.3.3.1, 1.3.5.2), encoded by MPET_RS09730 and MPET_RS09735.

Fatty acid activation
- ATP + CoA + octadecenoate ⇌ PPi + AMP + Octadecenoyl-CoA in the cytosol. fatty-acid--CoA ligase (octadecenoate), encoded by MPET_RS09585 and MPET_RS04075.

Caffeine metabolism
- H2O + NADP + Formaldehyde + XAN → NADPH + O2 + H+ + 1-Methylxanthine in the cytosol. rxn07760 (EC 1.13.12.-), no gene assigned.
- H2O + NADP + Formaldehyde + 1-Methylxanthine → NADPH + O2 + H+ + Theophylline in the cytosol. rxn07766 (EC 1.13.12.-), no gene assigned.

superpathway of (Kdo)2-lipid A biosynthesis
- D-Ribulose5-phosphate → D-Arabinose5-phosphate in the cytosol. D-arabinose-5-phosphate aldose-ketose-isomerase (EC 5.3.1.13), no gene assigned.

Pyridoxine Metabolism
- 2 H2O + 0.5 O2 + NH3 + Pyridoxal → 2 H2O2 + PM in the cytosol. pyridoxal oxidase, no gene assigned.

Threonine and Lysine Metabolism
- NADPH + NH3 + 2 H+ + tetrahydrodipicolinate → NADP + meso-2,6-Diaminopimelate in the cytosol. diaminopimelate dehydrogenase, no gene assigned.

Alternate Carbon Metabolism
- 2 H+ + UMP + N-Acetyl-D-glucosamine1-phosphate → H2O + UDP-N-acetylglucosamine in the cytosol. UDP-N-acetyl-D-glucosamine pyrophosphohydrolase (periplasm) (EC 3.6.1.45), no gene assigned.

Fatty Acid Metabolism
- 2 H2O + NADP + Octadecenoyl-CoA → NADPH + O2 + 2 H+ + strcoa in the cytosol. stearoyl-CoA desaturase (n-C18:0CoA -> n-C18:1CoA), no gene assigned.
- 7 NADH + PPi + AMP + 8 Acetyl-CoA + 2 H+ + 6 FADH2 → 7 H2O + ATP + 7 NAD + 8 CoA + 6 FAD + hexadecenoate in the cytosol. Fatty acid oxidation (n-C16:1), no gene assigned.

Fatty acid synthesis
- 8 H2O + 16 NADP + 7 CO2 + 7 ACP + Octadecanoyl-ACP → 16 NADPH + 15 H+ + Acetoacetyl-ACP + 7 Malonyl-acyl-carrierprotein- in the cytosol. Fatty acid biosynthesis (n-C18:0), no gene assigned.

L-lysine biosynthesis I
- Pyruvate + L-Aspartate4-semialdehyde → 2 H2O + H+ + Dihydrodipicolinate in the cytosol. L-Aspartate-4-semialdehyde hydro-lyase (adding pyruvate and cyclizing) (EC 4.2.1.52), no gene assigned.

Cell Envelope Biosynthesis
- ACP + hexadecenoate → H2O + Hexadecenoyl-ACP in the cytosol. fatty-acyl-ACP hydrolase (EC 3.1.2.14), no gene assigned.
- ACP + tetradecenoate → H2O + Tetradecenoyl-ACP in the cytosol. fatty-acyl-ACP hydrolase (EC 3.1.2.14), no gene assigned.

Lipid A-core biosynthesis (E. coli K-12)
- 3 H+ + kdo2-lipid a + ADP-L-glycero-D-manno-heptose → ADP + heptosyl-kdo2-lipidA in the cytosol. heptosyltransferase I (LPS core synthesis) (EC 2.4.-.-), no gene assigned.
- ADP-L-glycero-D-manno-heptose + heptosyl-kdo2-lipidA → ADP + heptosyl-heptosyl-kdo2-lipidA in the cytosol. heptosyltransferase II (LPS core synthesis) (EC 2.-.-.-), no gene assigned.

L-isoleucine degradation I
- NAD + CoA + 3MOP → NADH + CO2 + 2-Methylbutyryl-CoA in the cytosol. (S)-3-methyl-2-oxopentanoate:NAD+ 2-oxidoreductase (CoA-methylbutanoylating) (EC 1.2.1.-, 1.2.1.25), no gene assigned.

Toluene degradation
- H2O + NADP + p-Hydroxybenzaldehyde → NADPH + 2 H+ + 4-Hydroxybenzoate in the cytosol. 4-Hydroxybenzaldehyde:NADP+ oxidoreductase (EC 1.2.1.7), no gene assigned.

superpathway of purines degradation in plants
- NH3 + Xanthosine → H2O + H+ + Guanosine in the cytosol. Guanosine aminohydrolase (EC 3.5.4.15), no gene assigned.

L-leucine degradation I
- NAD + CoA + 4MOP → NADH + CO2 + Isovaleryl-CoA in the cytosol. 4-methyl-2-oxopentanoate:NAD+ oxidoreductase (CoA-mehtylpropanoylating) (EC 1.2.1.25), no gene assigned.

Valine, leucine, and isoleucine metabolism
- NAD + 2-Isopropylmalate → NADH + CO2 + 4MOP in the cytosol. 3-isopropylmalate dehydrogenase, no gene assigned.

Teichoic acid biosynthesis
- Isopentenyldiphosphate + all-trans-Hexaprenyl diphosphate → PPi + H+ + all-trans-Heptaprenyl diphosphate in the cytosol. trans-hexaprenyltranstransferase (EC 2.5.1.-, 2.5.1.30), no gene assigned.

Nucleotide Metabolism
- AMP + Triphosphate → ADP + PPi in the cytosol. adenylate kinase (Inorganic triphosphate), no gene assigned.

Sulfur metabolism
- Sulfate + 3 H+ + 2 Cytochrome c2+ → H2O + Sulfite + 2 Cytochrome c3+ in the cytosol. Sulfite:ferricytochrome-c oxidoreductase (EC 1.8.2.1), no gene assigned.

D-Alanine metabolism
- ATP + 2 D-Alanine → ADP + Phosphate + H+ + Ala-Ala in the cytosol. D-AlanineD-Alanine ligase (ADP-forming) (EC 6.3.2.4), no gene assigned.